A KEGG organism pathway
Organism: Rhodophyticola porphyridii (Prokaryotes > Bacteria > Alphaproteobacteria > Rhodophyticola)
The steps and any description are KEGG's general ones. This genome's genes are matched to them by orthology.
Only part of this genome's gene assignments is listed here.

[Reactions]
- Chloroacetic acid => Glycolate. Chloroacetic acid + H2O <=> Glycolate + Hydrochloric acid (R05287, EC 3.8.1.2). Catalysed by 2-haloacid dehalogenase: ABWH90_09840.

This pathway is Chlorocyclohexane and chlorobenzene degradation - Rhodophyticola porphyridii.
KEGG pathway rpoh00361
Class: Metabolism > Xenobiotics biodegradation and metabolism
